Organism: Brassica oleracea var. capitata
Source: Boleracea_capitataCyc enzyme list, placed on PMN pathways by enzyme name (computationally predicted pathway/genome database)

Reactions in order:
1. L-glutamate + ATP => γ-L-glutamyl 5-phosphate + ADP (EC 2.7.2.11)
   enzyme: glutamate 5-kinase, encoded by Bol044229, Bol025367, Bol044364, Bol016209, Bol020440
2. γ-L-glutamyl 5-phosphate + NADPH + H+ => L-glutamate 5-semialdehyde + phosphate + NADP+ (EC 1.2.1.41)
   enzyme: glutamate-5-semialdehyde dehydrogenase, encoded by Bol044229, Bol025367, Bol044364, Bol016209, Bol020440
3. L-ornithine + 2-oxoglutarate => L-glutamate + L-glutamate 5-semialdehyde (EC 2.6.1.13)
   enzyme: ornithine aminotransferase, encoded by Bol032105, Bol006334
4. L-glutamate 5-semialdehyde <=> H+ + H2O + (S)-1-pyrroline-5-carboxylate (spontaneous)
   follows step 2
5. (S)-1-pyrroline-5-carboxylate + NAD(P)H + 2 H+ => L-proline + NAD(P)+ (EC 1.5.1.2)
   enzyme: pyrroline-5-carboxylate reductase, encoded by Bol033495, Bol013516, Bol013466, Bol034305, Bol030409, Bol007069

Genes (13): Bol044229, Bol025367, Bol044364, Bol016209, Bol020440, Bol032105, Bol006334, Bol033495, Bol013516, Bol013466, Bol034305, Bol030409, Bol007069

The pathway described above is: L-proline biosynthesis III

Identifier: PWY-3341
Pathway class: L-proline Biosynthesis
Evidence in the reference record: experimental
References: PMID 8022935, 1384052, 9576796, 8103048, 15032841, 12602867, 14742440

Summary (from the reference record of this pathway):
In addition to be a major constituent of proteins, proline also acts as an osmotic protectant in bacteria, plants and animals that are under osmotic stress. In Arabidopsis, proline can account for up to 20% of the free amino acid pool after salt stress[PMID 8022935]. There are two alternative routes in proline biosynthesis in higher plants: the ornithine and the glutamate pathways. It is also known that, as in plants, both ornithine and glutamate are precursors of proline biosynthesis in microorganisms and mammals. The plant glutamate pathway differs from that in bacteria and human. In bacteria and human, the conversion of glutamate to glutamate-5-semialdehyde (GSA) is catalyzed by two enzymes via two consecutive reactions, whereas, in higher plants the conversion is catalyzed by a bi-functional enzyme in a single reaction[PMID 1384052]. Many research activities have been devoted to understand the relative contributions of the two alternative pathways to the increased proline accumulations under stress. Measurement of free proline content and gene expression and enzyme activity levels from salt-stress treated plants[PMID 9576796] showed that in young Arabidopsis plants, both the ornithine and the glutamate pathways contribute to the increase of proline level during osmotic stress, whereas, in adult plants, only the glutamate pathway plays an important role in proline accumulation. The decreased ornithine aminotransferase (OAT) and increased pyrroline-5-carboxylate synthetase (P5CS) transcripts level in salt-stressed month bean plants suggested that the glutamate pathway is the major contributor in proline accumulation upon osmotic stress[PMID 8103048]. The same study also found that the glutamate pathway is upregulated under nitrogen limitation, whereas, the ornithine pathway is prominent under high nitrogen input. Studies of transcripts level of P5CS and OAT and their correlations with the free proline content in Medicago, however, suggested that both the ornithine and the glutamate pathways contribute to the osmotic stress-induced proline accumulation[PMID 15032841]. Abscisic acid (ABA) and salt stress stimulate proline biosynthesis in plants[PMID 12602867]. On the other hand, phospholipase D (PLD) was shown a negative regulator of proline biosynthesis in Arabidopsis thaliana[PMID 14742440]. The first reaction catalyzed by P5CS is the rate-limiting step. P5CS is primarily regulated at the transcriptional level[PMID 9351242].
